Lipoprotein biosynthesis (N-acyl transfer) in Amphiplicatus metriothermophilus

Class: Protein modification. Proteins placed by automatic annotation (unreviewed entries).

Member: apolipoprotein N-acyltransferase (EC 2.3.1.269). Genes: lnt (SAMN06297382_0615, A0A239PLB1)
  N-terminal S-1,2-diacyl-sn-glyceryl-L-cysteinyl-[lipoprotein] + a glycerophospholipid = N-acyl-S-1,2-diacyl-sn-glyceryl-L-cysteinyl-[lipoprotein] + a 2-acyl-sn-glycero-3-phospholipid + H(+) [RHEA:48228]
